Pathway: Galactose metabolism - Virgibacillus necropolis
KEGG pathway vne00052
Organism: Virgibacillus necropolis (Prokaryotes > Bacteria > Bacilli > Virgibacillus)
Genes are placed on KEGG's reference pathway by orthology. The organism may not use every step.
Class: Metabolism > Carbohydrate metabolism

## Galactose degradation, Leloir pathway, galactose => alpha-D-glucose-1P (module M00632, complete in this genome)
(1) D-Galactose <=> alpha-D-Galactose (R10619, EC 5.1.3.3). Catalysed by aldose 1-epimerase: CFK40_03595.
(2) alpha-D-Galactose => alpha-D-Galactose 1-phosphate. ATP + alpha-D-Galactose <=> ADP + alpha-D-Galactose 1-phosphate (R01092, EC 2.7.1.6). Catalysed by galactokinase: CFK40_03610.
(3) alpha-D-Galactose 1-phosphate + UDP-glucose <=> UDP-alpha-D-galactose + D-Glucose 1-phosphate. UDP-glucose + alpha-D-Galactose 1-phosphate <=> D-Glucose 1-phosphate + UDP-alpha-D-galactose (R00955, EC 2.7.7.12). Catalysed by UDPglucose--hexose-1-phosphate uridylyltransferase: galT (CFK40_03600).
(4) UDP-alpha-D-galactose <=> UDP-glucose. UDP-glucose <=> UDP-alpha-D-galactose (R00291, EC 5.1.3.2). Catalysed by UDP-glucose 4-epimerase: galE (CFK40_03605), CFK40_05095, CFK40_07075, galE (CFK40_13705).

## Further reactions
D-Galactonate => 2-Dehydro-3-deoxy-D-galactonate. D-Galactonate <=> 2-Dehydro-3-deoxy-D-galactonate + H2O (R03033, EC 4.2.1.6). Catalysed by galactonate dehydratase: CFK40_14440.
D-Tagatose 6-phosphate <=> D-Tagatose 1,6-bisphosphate. D-Tagatose 6-phosphate + ATP <=> D-Tagatose 1,6-bisphosphate + ADP (R03236, EC 2.7.1.11, 2.7.1.144). Catalysed by 6-phosphofructokinase 1: pfkA (CFK40_08320); tagatose 6-phosphate kinase: CFK40_03895.
D-Tagatose 1,6-bisphosphate <=> Glycerone phosphate + D-Glyceraldehyde 3-phosphate (R01069, EC 4.1.2.40). Catalysed by tagatose 1,6-diphosphate aldolase: CFK40_03900; tagatose 1,6-diphosphate aldolase GatY/KbaY: kbaY (CFK40_05655).
D-Tagatose 6-phosphate <=> D-Tagatose 1,6-bisphosphate. CTP + D-Tagatose 6-phosphate <=> CDP + D-Tagatose 1,6-bisphosphate (R03237, EC 2.7.1.11). Catalysed by 6-phosphofructokinase 1: pfkA.
D-Tagatose 6-phosphate <=> D-Tagatose 1,6-bisphosphate. UTP + D-Tagatose 6-phosphate <=> UDP + D-Tagatose 1,6-bisphosphate (R03238, EC 2.7.1.11). Catalysed by 6-phosphofructokinase 1: pfkA.
D-Tagatose 6-phosphate <=> D-Tagatose 1,6-bisphosphate. ITP + D-Tagatose 6-phosphate <=> IDP + D-Tagatose 1,6-bisphosphate (R03239, EC 2.7.1.11). Catalysed by 6-phosphofructokinase 1: pfkA.
Galactitol => Galactitol 1-phosphate. Galactitol + Protein N(pi)-phospho-L-histidine <=> Galactitol 1-phosphate + Protein histidine (R05570, EC 2.7.1.200). Catalysed by galactitol PTS system EIIA component: CFK40_05850; galactitol PTS system EIIB component: CFK40_05855; galactitol PTS system EIIC component: CFK40_05860.
Lactose => alpha-D-Glucose + D-Galactose. Lactose + H2O <=> alpha-D-Glucose + D-Galactose (R01678, EC 3.2.1.23). Catalysed by evolved beta-galactosidase subunit alpha: CFK40_15280.
alpha-D-Glucose <=> alpha-D-Glucose 6-phosphate. ATP + alpha-D-Glucose <=> ADP + alpha-D-Glucose 6-phosphate (R01786, EC 2.7.1.2). Catalysed by glucokinase: CFK40_03630, CFK40_03670, CFK40_09530.
Galactan => D-Galactose. Galactan + H2O <=> D-Galactose + Galactan (R01105, EC 3.2.1.23). Catalysed by beta-galactosidase: CFK40_03655.
alpha-D-Galactosyl-(1->3)-1D-myo-inositol <=> D-Galactose + myo-Inositol. alpha-D-Galactosyl-(1->3)-1D-myo-inositol + H2O <=> myo-Inositol + D-Galactose (R01194, EC 3.2.1.22). Catalysed by alpha-galactosidase: CFK40_03665.
Raffinose => Sucrose. Raffinose + H2O <=> D-Galactose + Sucrose (R01103, EC 3.2.1.22). Catalysed by alpha-galactosidase: CFK40_03665.
Sucrose => D-Glucose + D-Fructose. Sucrose + H2O <=> D-Fructose + D-Glucose (R00801, EC 3.2.1.20). Catalysed by alpha-glucosidase: CFK40_06365.
Melibiose => D-Galactose + D-Glucose. Melibiose + H2O <=> D-Galactose + D-Glucose (R01101, EC 3.2.1.22). Catalysed by alpha-galactosidase: CFK40_03665.
Stachyose => D-Galactose + Raffinose. Stachyose + H2O <=> Raffinose + D-Galactose (R03634, EC 3.2.1.22). Catalysed by alpha-galactosidase: CFK40_03665.
D-Gal alpha 1->6D-Gal alpha 1->6D-Glucose => Melibiose + D-Galactose. D-Gal alpha 1->6D-Gal alpha 1->6D-Glucose + H2O <=> D-Galactose + Melibiose (R05549, EC 3.2.1.22). Catalysed by alpha-galactosidase: CFK40_03665.
D-Glucose 1-phosphate <=> UDP-glucose. UTP + D-Glucose 1-phosphate <=> Diphosphate + UDP-glucose (R00289, EC 2.7.7.9). Catalysed by UTP--glucose-1-phosphate uridylyltransferase: galU (CFK40_13730).
D-Glucose 1-phosphate <=> alpha-D-Glucose 6-phosphate (R00959, EC 5.4.2.2). Catalysed by phosphoglucomutase: CFK40_02775.
3-beta-D-Galactosyl-sn-glycerol <=> Glycerol + D-Galactose. 3-beta-D-Galactosyl-sn-glycerol + H2O <=> D-Galactose + Glycerol (R01104, EC 3.2.1.22). Catalysed by alpha-galactosidase: CFK40_03665.
Epimelibiose <=> D-Mannose + D-Galactose. Epimelibiose + H2O <=> D-Mannose + D-Galactose (R01329, EC 3.2.1.22). Catalysed by alpha-galactosidase: CFK40_03665.
Melibiitol <=> D-Sorbitol + D-Galactose. Melibiitol + H2O <=> D-Sorbitol + D-Galactose (R02926, EC 3.2.1.22). Catalysed by alpha-galactosidase: CFK40_03665.

## Modules complete in this genome
Galactose degradation, Leloir pathway, galactose => alpha-D-glucose-1P (M00632)
UDP-Gal biosynthesis, Gal => UDP-Gal (M00554)
